Tricarboxylic acid cycle in Flavobacterium crassostreae

Class: Carbohydrate metabolism. Proteins placed by automatic annotation (unreviewed entries).

Sub-pathway: (S)-malate from fumarate
Step 1 of 1: fumarate hydratase (EC 4.2.1.2). Genes: fumC (LPBF_01345, A0A1B9E9Q1)
  (S)-malate = fumarate + H2O [RHEA:12460]

Sub-pathway: oxaloacetate from (S)-malate (quinone route)
Step 1 of 1: malate dehydrogenase (quinone) (EC 1.1.5.4). Genes: mqo (LPBF_01530, A0A1B9E9T7)
  (S)-malate + a quinone = a quinol + oxaloacetate [RHEA:46012]

Sub-pathway: isocitrate from oxaloacetate
Step 1 of 2: citrate synthase (unknown stereospecificity) (EC 2.3.3.16); citrate (Si)-synthase (EC 2.3.3.1). Genes: gltA (LPBF_06540, A0A1B9E3Q2)
  oxaloacetate + acetyl-CoA + H2O = citrate + CoA + H(+) [RHEA:16845]
Step 2 of 2: aconitate hydratase (EC 4.2.1.3). Genes: LPBF_03650 (A0A1B9E7W9)
  citrate = D-threo-isocitrate [RHEA:10336]

Sub-pathway: succinate from succinyl-CoA (ligase route)
Step 1 of 1: succinate--CoA ligase (ADP-forming) (EC 6.2.1.5); succinate--CoA ligase (GDP-forming) (EC 6.2.1.4). Genes: sucD (LPBF_01725, A0A1B9EA32)
  succinate + ATP + CoA = succinyl-CoA + ADP + phosphate [RHEA:17661]
  GTP + succinate + CoA = succinyl-CoA + GDP + phosphate [RHEA:22120]
